Thiamine diphosphate biosynthesis in Hydrogenophilus thermoluteolus

Class: Cofactor biosynthesis. Proteins placed by automatic annotation (unreviewed entries).

Sub-pathway: thiamine phosphate from 4-amino-2-methyl-5-diphosphomethylpyrimidine and 4-methyl-5-(2-phosphoethyl)-thiazole
Step 1 of 1: thiamine phosphate synthase (EC 2.5.1.3). Genes: thiE (HPTL_1803, A0A2Z6DZV4)
  2-(2-carboxy-4-methylthiazol-5-yl)ethyl phosphate + 4-amino-2-methyl-5-(diphosphooxymethyl)pyrimidine + 2 H(+) = thiamine phosphate + CO2 + diphosphate [RHEA:47848]
  4-methyl-5-(2-phosphooxyethyl)-thiazole + 4-amino-2-methyl-5-(diphosphooxymethyl)pyrimidine + H(+) = thiamine phosphate + diphosphate [RHEA:22328]
  2-[(2R,5Z)-2-carboxy-4-methylthiazol-5(2H)-ylidene]ethyl phosphate + 4-amino-2-methyl-5-(diphosphooxymethyl)pyrimidine + 2 H(+) = thiamine phosphate + CO2 + diphosphate [RHEA:47844]

Sub-pathway: thiamine diphosphate from thiamine phosphate
Step 1 of 1: thiamine-phosphate kinase (EC 2.7.4.16). Genes: thiL (HPTL_1909, A0A2Z6E086)
  thiamine phosphate + ATP = thiamine diphosphate + ADP [RHEA:15913]

Not placed at a step:
Member: tRNA uracil 4-sulfurtransferase (EC 2.8.1.4). Genes: thiI (HPTL_2045, A0A2Z6E124)
  [ThiI sulfur-carrier protein]-S-sulfanyl-L-cysteine + a uridine in tRNA + 2 reduced [2Fe-2S]-[ferredoxin] + ATP + H(+) = [ThiI sulfur-carrier protein]-L-cysteine + a 4-thiouridine in tRNA + 2 oxidized [2Fe-2S]-[ferredoxin] + AMP + diphosphate [RHEA:24176]
  [ThiS sulfur-carrier protein]-C-terminal Gly-Gly-AMP + S-sulfanyl-L-cysteinyl-[cysteine desulfurase] + AH2 = [ThiS sulfur-carrier protein]-C-terminal-Gly-aminoethanethioate + L-cysteinyl-[cysteine desulfurase] + A + AMP + 2 H(+) [RHEA:43340]
Member: phosphomethylpyrimidine synthase (EC 4.1.99.17). Genes: thiC (HPTL_1795, A0A2Z6DZZ0)
  5-amino-1-(5-phospho-beta-D-ribosyl)imidazole + S-adenosyl-L-methionine = 4-amino-2-methyl-5-(phosphooxymethyl)pyrimidine + CO + 5'-deoxyadenosine + formate + L-methionine + 3 H(+) [RHEA:24840]
Member: thiazole synthase (EC 2.8.1.10). Genes: thiG (HPTL_0121, A0A2Z6DVC9)
  [ThiS sulfur-carrier protein]-C-terminal-Gly-aminoethanethioate + 2-iminoacetate + 1-deoxy-D-xylulose 5-phosphate = [ThiS sulfur-carrier protein]-C-terminal Gly-Gly + 2-[(2R,5Z)-2-carboxy-4-methylthiazol-5(2H)-ylidene]ethyl phosphate + 2 H2O + H(+) [RHEA:26297]
Other members. Genes: HPTL_1928 (A0A2Z6E112)
